FAD biosynthesis in Eikenella corrodens CC92I

Class: Cofactor biosynthesis. Proteins placed by automatic annotation (unreviewed entries).

Sub-pathway: FAD from FMN
Step 1 of 1: FAD synthase (EC 2.7.7.2); riboflavin kinase (EC 2.7.1.26). Genes: HMPREF1177_02085 (V7IA07)
  FMN + ATP + H(+) = FAD + diphosphate [RHEA:17237]
  riboflavin + ATP = FMN + ADP + H(+) [RHEA:14357]
